Cell Envelope Biosynthesis in Aeromonas schubertii WL1483
Subsystem of EMBL GEMs Aeromonas schubertii WL1483, a genome-scale metabolic model of Aeromonas schubertii WL1483. It holds 115 reactions and 50 genes.
The model file names no subsystems; reactions are grouped by the subsystem or pathway that their identifiers have in BiGG, VMH, KEGG or MetaCyc, so a group may be only a fragment of its pathway.

1. 3-oxoacyl-[acyl-carrier-protein] reductase (n-C4:0), EC 1.1.1.100
   Acetoacetyl-ACP + H+ + NADPH <=> (3R)-3-Hydroxyacyl-[acyl-carrier protein] + NADP+  (cytosol)
   Genes: WP_050664845.1 or WP_050667572.1 or WP_060585443.1 or WP_060586134.1

2. 3-hydroxyacyl-[acyl-carrier-protein] dehydratase (n-C4:0), EC 4.2.1.58
   (3R)-3-Hydroxyacyl-[acyl-carrier protein] => But-2-enoyl-[acyl-carrier protein] + H2O  (cytosol)
   Genes: WP_050664958.1 or WP_050666913.1

3. Enoyl-[acyl-carrier-protein] reductase (NADPH) (n-C4:0), EC 2.3.1.86
   But-2-enoyl-[acyl-carrier protein] + H+ + NADPH => Butyryl-ACP (n-C4:0ACP) + NADP+  (cytosol)

4. 3-oxoacyl-[acyl-carrier-protein] synthase (n-C6:0), EC 2.3.1.86
   Butyryl-ACP (n-C4:0ACP) + H+ + Malonyl-[acyl-carrier protein] => 3-Oxohexanoyl-[acyl-carrier protein] + Acyl carrier protein + CO2  (cytosol)
   Genes: WP_050665103.1 or WP_060584517.1 or WP_060586051.1 or WP_060586090.1 or WP_060587187.1 or WP_060587190.1

5. 3-oxoacyl-[acyl-carrier-protein] reductase (n-C6:0), EC 2.3.1.86
   3-Oxohexanoyl-[acyl-carrier protein] + H+ + NADPH <=> (R)-3-Hydroxyhexanoyl-[acyl-carrier protein] + NADP+  (cytosol)
   Genes: WP_050664845.1 or WP_050667572.1 or WP_060585443.1 or WP_060586134.1

6. 3-hydroxyacyl-[acyl-carrier-protein] dehydratase (n-C6:0), EC 4.2.1.59
   (R)-3-Hydroxyhexanoyl-[acyl-carrier protein] => H2O + Trans-Hex-2-enoyl-[acyl-carrier protein]  (cytosol)
   Genes: WP_050664958.1 or WP_050666913.1

7. Enoyl-[acyl-carrier-protein] reductase (NADH) (n-C6:0), EC 2.3.1.-
   H+ + NADH + Trans-Hex-2-enoyl-[acyl-carrier protein] => Hexanoyl-ACP (n-C6:0ACP) + NAD+  (cytosol)

8. 3-oxoacyl-[acyl-carrier-protein] synthase (n-C8:0), EC 2.3.1.86
   H+ + Hexanoyl-ACP (n-C6:0ACP) + Malonyl-[acyl-carrier protein] => 3-Oxooctanoyl-[acyl-carrier protein] + Acyl carrier protein + CO2  (cytosol)
   Genes: WP_050665103.1 or WP_060584517.1 or WP_060586051.1 or WP_060586090.1 or WP_060587187.1 or WP_060587190.1

9. 3-oxoacyl-[acyl-carrier-protein] reductase (n-C8:0), EC 2.3.1.86
   3-Oxooctanoyl-[acyl-carrier protein] + H+ + NADPH <=> (R)-3-Hydroxyoctanoyl-[acyl-carrier protein] + NADP+  (cytosol)
   Genes: WP_050664845.1 or WP_050667572.1 or WP_060585443.1 or WP_060586134.1

10. 3-hydroxyacyl-[acyl-carrier-protein] dehydratase (n-C8:0), EC 4.2.1.59
   (R)-3-Hydroxyoctanoyl-[acyl-carrier protein] => H2O + Trans-Oct-2-enoyl-[acyl-carrier protein]  (cytosol)
   Genes: WP_050664958.1 or WP_050666913.1

11. Enoyl-[acyl-carrier-protein] reductase (NADPH) (n-C8:0), EC 2.3.1.86
   H+ + NADPH + Trans-Oct-2-enoyl-[acyl-carrier protein] => NADP+ + Octanoyl-ACP (n-C8:0ACP)  (cytosol)

12. 3-oxoacyl-[acyl-carrier-protein] synthase (n-C10:0), EC 2.3.1.86
   H+ + Malonyl-[acyl-carrier protein] + Octanoyl-ACP (n-C8:0ACP) => 3-Oxodecanoyl-[acyl-carrier protein] + Acyl carrier protein + CO2  (cytosol)
   Genes: WP_050665103.1 or WP_060584517.1 or WP_060586051.1 or WP_060586090.1 or WP_060587187.1 or WP_060587190.1

13. 3-oxoacyl-[acyl-carrier-protein] reductase (n-C10:0), EC 2.3.1.86
   3-Oxodecanoyl-[acyl-carrier protein] + H+ + NADPH <=> (R)-3-Hydroxydecanoyl-[acyl-carrier protein] + NADP+  (cytosol)
   Genes: WP_050664845.1 or WP_050667572.1 or WP_060585443.1 or WP_060586134.1

14. 3-hydroxyacyl-[acyl-carrier-protein] dehydratase (n-C10:0), EC 4.2.1.59
   (R)-3-Hydroxydecanoyl-[acyl-carrier protein] => H2O + Trans-Dec-2-enoyl-[acyl-carrier protein]  (cytosol)
   Genes: WP_050664958.1 or WP_050666913.1

15. Trans-2-decenoyl-ACP isomerase
   Trans-Dec-2-enoyl-[acyl-carrier protein] <=> Cis-dec-3-enoyl-[acyl-carrier protein] (n-C10:1)  (cytosol)
   Genes: WP_050664958.1

16. 3-oxoacyl-[acyl-carrier-protein] synthase (n-C12:1), EC 2.3.1.41
   Cis-dec-3-enoyl-[acyl-carrier protein] (n-C10:1) + H+ + Malonyl-[acyl-carrier protein] => 3-oxo-cis-dodec-5-enoyl-[acyl-carrier protein] + Acyl carrier protein + CO2  (cytosol)
   Genes: WP_050665103.1 or WP_060584517.1 or WP_060586051.1 or WP_060587187.1 or WP_060587190.1

17. 3-oxoacyl-[acyl-carrier-protein] reductase (n-C12:1), EC 1.1.1.100
   3-oxo-cis-dodec-5-enoyl-[acyl-carrier protein] + H+ + NADPH => (R)-3-hydroxy-cis-dodec-5-enoyl-[acyl-carrier protein] + NADP+  (cytosol)
   Genes: WP_050664845.1 or WP_050667572.1 or WP_060585443.1 or WP_060586134.1

18. 3-hydroxyacyl-[acyl-carrier-protein] dehydratase (n-C12:1), EC 4.2.1.61
   (R)-3-hydroxy-cis-dodec-5-enoyl-[acyl-carrier protein] => H2O + Trans-3-cis-5-dodecenoyl-[acyl-carrier protein]  (cytosol)
   Genes: WP_050664958.1 or WP_050666913.1

19. Enoyl-[acyl-carrier-protein] reductase (NADPH) (n-C12:1), EC 1.3.1.10
   H+ + NADPH + Trans-3-cis-5-dodecenoyl-[acyl-carrier protein] => Cis-dodec-5-enoyl-[acyl-carrier protein] (n-C12:1) + NADP+  (cytosol)

20. 3-oxoacyl-[acyl-carrier-protein] synthase (n-C14:1), EC 2.3.1.41
   Cis-dodec-5-enoyl-[acyl-carrier protein] (n-C12:1) + H+ + Malonyl-[acyl-carrier protein] => 3-oxo-cis-myristol-7-eoyl-[acyl-carrier protein] + Acyl carrier protein + CO2  (cytosol)
   Genes: WP_050665103.1 or WP_060584517.1 or WP_060586051.1 or WP_060587187.1 or WP_060587190.1

21. 3-oxoacyl-[acyl-carrier-protein] reductase (n-C14:1), EC 1.1.1.100
   3-oxo-cis-myristol-7-eoyl-[acyl-carrier protein] + H+ + NADPH => (R)-3-hydroxy-cis-myristol-7-eoyl-[acyl-carrier protein] + NADP+  (cytosol)
   Genes: WP_050664845.1 or WP_050667572.1 or WP_060585443.1 or WP_060586134.1

22. 3-hydroxyacyl-[acyl-carrier-protein] dehydratase (n-C14:1), EC 4.2.1.61
   (R)-3-hydroxy-cis-myristol-7-eoyl-[acyl-carrier protein] => H2O + Trans-3-cis-7-myristoleoyl-[acyl-carrier protein]  (cytosol)
   Genes: WP_050664958.1 or WP_050666913.1

23. Enoyl-[acyl-carrier-protein] reductase (NADPH) (n-C14:1), EC 1.3.1.10
   H+ + NADPH + Trans-3-cis-7-myristoleoyl-[acyl-carrier protein] => NADP+ + Cis-tetradec-7-enoyl-[acyl-carrier protein] (n-C14:1)  (cytosol)

24. 3-oxoacyl-[acyl-carrier-protein] synthase (n-C16:1), EC 2.3.1.41
   H+ + Malonyl-[acyl-carrier protein] + Cis-tetradec-7-enoyl-[acyl-carrier protein] (n-C14:1) => 3-oxo-cis-palm-9-eoyl-[acyl-carrier protein] + Acyl carrier protein + CO2  (cytosol)
   Genes: WP_050665103.1 or WP_060584517.1 or WP_060586051.1 or WP_060587187.1 or WP_060587190.1

25. 3-oxoacyl-[acyl-carrier-protein] reductase (n-C16:1), EC 1.1.1.100
   3-oxo-cis-palm-9-eoyl-[acyl-carrier protein] + H+ + NADPH => (R)-3-hydroxy-cis-palm-9-eoyl-[acyl-carrier protein] + NADP+  (cytosol)
   Genes: WP_050664845.1 or WP_050667572.1 or WP_060585443.1 or WP_060586134.1

26. 3-hydroxyacyl-[acyl-carrier-protein] dehydratase (n-C16:1), EC 4.2.1.61
   (R)-3-hydroxy-cis-palm-9-eoyl-[acyl-carrier protein] => H2O + Trans-3-cis-9-palmitoleoyl-[acyl-carrier protein]  (cytosol)
   Genes: WP_050664958.1 or WP_050666913.1

27. Enoyl-[acyl-carrier-protein] reductase (NADPH) (n-C16:1), EC 1.3.1.10
   H+ + NADPH + Trans-3-cis-9-palmitoleoyl-[acyl-carrier protein] => Cis-hexadec-9-enoyl-[acyl-carrier protein] (n-C16:1) + NADP+  (cytosol)

28. 3-oxoacyl-[acyl-carrier-protein] synthase (n-C18:1), EC 2.3.1.179
   H+ + Cis-hexadec-9-enoyl-[acyl-carrier protein] (n-C16:1) + Malonyl-[acyl-carrier protein] => 3-oxo-cis-vacc-11-enoyl-[acyl-carrier protein] + Acyl carrier protein + CO2  (cytosol)
   Genes: WP_050665103.1 or WP_060584517.1 or WP_060586051.1 or WP_060586090.1 or WP_060587187.1 or WP_060587190.1

29. 3-oxoacyl-[acyl-carrier-protein] reductase (n-C18:1), EC 1.1.1.100
   3-oxo-cis-vacc-11-enoyl-[acyl-carrier protein] + H+ + NADPH => (R)-3-hydroxy-cis-vacc-11-enoyl-[acyl-carrier protein] + NADP+  (cytosol)
   Genes: WP_050664845.1 or WP_050667572.1 or WP_060585443.1 or WP_060586134.1

30. 3-hydroxyacyl-[acyl-carrier-protein] dehydratase (n-C18:1), EC 4.2.1.61
   (R)-3-hydroxy-cis-vacc-11-enoyl-[acyl-carrier protein] => H2O + Trans-3-cis-11-vacceoyl-[acyl-carrier protein]  (cytosol)
   Genes: WP_050664958.1 or WP_050666913.1

31. Enoyl-[acyl-carrier-protein] reductase (NADH) (n-C18:1), EC 1.3.1.9
   H+ + NADH + Trans-3-cis-11-vacceoyl-[acyl-carrier protein] => NAD+ + Cis-octadec-11-enoyl-[acyl-carrier protein] (n-C18:1)  (cytosol)

32. Acyl-[acyl-carrier-protein] synthetase (n-C14:0), EC 6.2.1.20
   Acyl carrier protein + ATP + Tetradecanoate (n-C14:0) => AMP + Myristoyl-ACP (n-C14:0ACP) + Diphosphate  (cytosol)
   Genes: WP_060585444.1 or (WP_005352645.1 and WP_082634871.1)

33. 3-oxoacyl-[acyl-carrier-protein] synthase (n-C16:0), EC 2.3.1.86
   H+ + Malonyl-[acyl-carrier protein] + Myristoyl-ACP (n-C14:0ACP) => 3-Oxohexadecanoyl-[acyl-carrier protein] + Acyl carrier protein + CO2  (cytosol)
   Genes: WP_050665103.1 or WP_060584517.1 or WP_060586051.1 or WP_060586090.1 or WP_060587187.1 or WP_060587190.1

34. 3-oxoacyl-[acyl-carrier-protein] reductase (n-C16:0), EC 2.3.1.86
   3-Oxohexadecanoyl-[acyl-carrier protein] + H+ + NADPH <=> R-3-hydroxypalmitoyl-[acyl-carrier protein] + NADP+  (cytosol)
   Genes: WP_050664845.1 or WP_050667572.1 or WP_060585443.1 or WP_060586134.1

35. 3-hydroxyacyl-[acyl-carrier-protein] dehydratase (n-C16:0), EC 4.2.1.59
   R-3-hydroxypalmitoyl-[acyl-carrier protein] => H2O + Trans-Hexadec-2-enoyl-[acyl-carrier protein]  (cytosol)
   Genes: WP_050664958.1 or WP_050666913.1

36. Enoyl-[acyl-carrier-protein] reductase (NADH) (n-C16:0), EC 1.3.1.9
   H+ + NADH + Trans-Hexadec-2-enoyl-[acyl-carrier protein] => NAD+ + Palmitoyl-ACP (n-C16:0ACP)  (cytosol)

37. 3-oxoacyl-[acyl-carrier-protein] synthase (n-C18:0), EC 2.3.1.41
   H+ + Malonyl-[acyl-carrier protein] + Palmitoyl-ACP (n-C16:0ACP) => 3-Oxooctadecanoyl-[acyl-carrier protein] + Acyl carrier protein + CO2  (cytosol)
   Genes: WP_050665103.1 or WP_060584517.1 or WP_060586051.1 or WP_060586090.1 or WP_060587187.1 or WP_060587190.1

38. 3-oxoacyl-[acyl-carrier-protein] reductase (n-C18:0), EC 1.1.1.100
   3-Oxooctadecanoyl-[acyl-carrier protein] + H+ + NADPH <=> (R)-3-Hydroxyoctadecanoyl-[acyl-carrier protein] + NADP+  (cytosol)
   Genes: WP_050664845.1 or WP_050667572.1 or WP_060585443.1 or WP_060586134.1

39. 3-hydroxyacyl-[acyl-carrier-protein] dehydratase (n-C18:0), EC 4.2.1.61
   (R)-3-Hydroxyoctadecanoyl-[acyl-carrier protein] => H2O + Trans-octadec-2-enoyl-[acyl-carrier protein]  (cytosol)
   Genes: WP_050664958.1 or WP_050666913.1

40. Enoyl-[acyl-carrier-protein] reductase (NADPH) (n-C18:0), EC 1.3.1.10
   H+ + NADPH + Trans-octadec-2-enoyl-[acyl-carrier protein] => NADP+ + Octadecanoyl-ACP (n-C18:0ACP)  (cytosol)

41. Acyl-[acyl-carrier-protein] synthetase  (n-C14:1), EC 6.2.1.20
   Acyl carrier protein + ATP + Tetradecenoate (n-C14:1) => AMP + Diphosphate + Cis-tetradec-7-enoyl-[acyl-carrier protein] (n-C14:1)  (cytosol)
   Genes: WP_060585444.1 or (WP_005352645.1 and WP_082634871.1)

42. Fatty-acyl-ACP hydrolase, EC 3.1.2.14
   H2O + Cis-tetradec-7-enoyl-[acyl-carrier protein] (n-C14:1) => Acyl carrier protein + H+ + Tetradecenoate (n-C14:1)  (cytosol)
   Genes: WP_050665047.1

43. Acyl-[acyl-carrier-protein] synthetase  (n-C16:0), EC 6.2.1.20
   Acyl carrier protein + ATP + Hexadecanoate (n-C16:0) => AMP + Palmitoyl-ACP (n-C16:0ACP) + Diphosphate  (cytosol)
   Genes: WP_060585444.1 or (WP_005352645.1 and WP_082634871.1)

44. Fatty-acyl-ACP hydrolase, EC 3.1.2.14
   H2O + Palmitoyl-ACP (n-C16:0ACP) => Acyl carrier protein + H+ + Hexadecanoate (n-C16:0)  (cytosol)
   Genes: WP_050665047.1

45. Acyl-[acyl-carrier-protein] synthetase  (n-C16:1)
   Acyl carrier protein + ATP + Hexadecenoate (n-C16:1) => AMP + Cis-hexadec-9-enoyl-[acyl-carrier protein] (n-C16:1) + Diphosphate  (cytosol)
   Genes: WP_060585444.1 or (WP_005352645.1 and WP_082634871.1)

46. Fatty-acyl-ACP hydrolase, EC 3.1.2.14
   H2O + Cis-hexadec-9-enoyl-[acyl-carrier protein] (n-C16:1) => Acyl carrier protein + H+ + Hexadecenoate (n-C16:1)  (cytosol)
   Genes: WP_050665047.1

47. Acyl-[acyl-carrier-protein] synthetase  (n-C18:1)
   Acyl carrier protein + ATP + Octadecenoate (n-C18:1) => AMP + Cis-octadec-11-enoyl-[acyl-carrier protein] (n-C18:1) + Diphosphate  (cytosol)
   Genes: WP_060585444.1 or (WP_005352645.1 and WP_082634871.1)

48. Acyl-[acyl-carrier-protein] synthetase  (n-C18:0), EC 6.2.1.20
   Acyl carrier protein + ATP + Octadecanoate (n-C18:0) => AMP + Octadecanoyl-ACP (n-C18:0ACP) + Diphosphate  (cytosol)
   Genes: WP_060585444.1 or (WP_005352645.1 and WP_082634871.1)

49. Acyl-[acyl-carrier-protein] synthetase  (n-C12:0), EC 6.2.1.
   Acyl carrier protein + ATP + Dodecanoate (n-C12:0) => AMP + Dodecanoyl-ACP (n-C12:0ACP) + Diphosphate  (cytosol)
   Genes: WP_060585444.1 or (WP_005352645.1 and WP_082634871.1)

50. 3-oxoacyl-[acyl-carrier-protein] synthase (n-C14:0), EC 2.3.1.86
   Dodecanoyl-ACP (n-C12:0ACP) + H+ + Malonyl-[acyl-carrier protein] => 3-Oxotetradecanoyl-[acyl-carrier protein] + Acyl carrier protein + CO2  (cytosol)
   Genes: WP_050665103.1 or WP_060584517.1 or WP_060586051.1 or WP_060586090.1 or WP_060587187.1 or WP_060587190.1

51. 3-oxoacyl-[acyl-carrier-protein] reductase (n-C14:0), EC 2.3.1.86
   3-Oxotetradecanoyl-[acyl-carrier protein] + H+ + NADPH <=> (R)-3-Hydroxytetradecanoyl-[acyl-carrier protein] + NADP+  (cytosol)
   Genes: WP_050664845.1 or WP_050667572.1 or WP_060585443.1 or WP_060586134.1

52. 3-hydroxyacyl-[acyl-carrier-protein] dehydratase (n-C14:0), EC 4.2.1.59
   (R)-3-Hydroxytetradecanoyl-[acyl-carrier protein] => H2O + Trans-Tetradec-2-enoyl-[acyl-carrier protein]  (cytosol)
   Genes: WP_050664958.1 or WP_050666913.1

53. Enoyl-[acyl-carrier-protein] reductase (NADPH) (n-C14:0), EC 2.3.1.86
   H+ + NADPH + Trans-Tetradec-2-enoyl-[acyl-carrier protein] => Myristoyl-ACP (n-C14:0ACP) + NADP+  (cytosol)

54. Fatty-acyl-ACP hydrolase, EC 3.1.2.14
   H2O + Myristoyl-ACP (n-C14:0ACP) => Acyl carrier protein + H+ + Tetradecanoate (n-C14:0)  (cytosol)
   Genes: WP_050665047.1

55. Acyl-[acyl-carrier-protein] synthetase  (n-C10:0), EC 6.2.1.20
   Acyl carrier protein + ATP + Decanoate (n-C10:0) => AMP + Decanoyl-ACP (n-C10:0ACP) + Diphosphate  (cytosol)
   Genes: WP_060585444.1 or (WP_005352645.1 and WP_082634871.1)

56. 3-oxoacyl-[acyl-carrier-protein] synthase (n-C12:0), EC 2.3.1.86
   Decanoyl-ACP (n-C10:0ACP) + H+ + Malonyl-[acyl-carrier protein] => 3-Oxododecanoyl-[acyl-carrier protein] + Acyl carrier protein + CO2  (cytosol)
   Genes: WP_050665103.1 or WP_060584517.1 or WP_060586051.1 or WP_060586090.1 or WP_060587187.1 or WP_060587190.1

57. 3-oxoacyl-[acyl-carrier-protein] reductase (n-C12:0), EC 2.3.1.86
   3-Oxododecanoyl-[acyl-carrier protein] + H+ + NADPH <=> (R)-3-Hydroxydodecanoyl-[acyl-carrier protein] + NADP+  (cytosol)
   Genes: WP_050664845.1 or WP_050667572.1 or WP_060585443.1 or WP_060586134.1

58. 3-hydroxyacyl-[acyl-carrier-protein] dehydratase (n-C12:0), EC 4.2.1.59
   (R)-3-Hydroxydodecanoyl-[acyl-carrier protein] => H2O + Trans-Dodec-2-enoyl-[acyl-carrier protein]  (cytosol)
   Genes: WP_050664958.1 or WP_050666913.1

59. Enoyl-[acyl-carrier-protein] reductase (NADPH) (n-C12:0), EC 2.3.1.86
   H+ + NADPH + Trans-Dodec-2-enoyl-[acyl-carrier protein] => Dodecanoyl-ACP (n-C12:0ACP) + NADP+  (cytosol)

60. Fatty-acyl-ACP hydrolase, EC 3.1.2.21
   Dodecanoyl-ACP (n-C12:0ACP) + H2O => Acyl carrier protein + Dodecanoate (n-C12:0) + H+  (cytosol)
   Genes: WP_050665047.1

61. Acyl-[acyl-carrier-protein] synthetase  (n-C8:0), EC 6.2.1.
   Acyl carrier protein + ATP + Octanoate (n-C8:0) => AMP + Octanoyl-ACP (n-C8:0ACP) + Diphosphate  (cytosol)
   Genes: WP_060585444.1 or (WP_005352645.1 and WP_082634871.1)

62. Fatty-acyl-ACP hydrolase, EC 3.1.2.21
   H2O + Octanoyl-ACP (n-C8:0ACP) => Acyl carrier protein + H+ + Octanoate (n-C8:0)  (cytosol)
   Genes: WP_050665047.1

63. Fatty-acyl-ACP hydrolase, EC 3.1.2.21
   Decanoyl-ACP (n-C10:0ACP) + H2O => Acyl carrier protein + Decanoate (n-C10:0) + H+  (cytosol)
   Genes: WP_050665047.1

64. D-alanine-D-alanine ligase (reversible), EC 6.3.2.4
   2 D-Alanine + ATP <=> ADP + D-Alanyl-D-alanine + H+ + Phosphate  (cytosol)
   Genes: WP_050665618.1

65. UDP-N-acetylmuramoyl-L-alanyl-D-glutamyl-meso-2,6-diaminopimeloyl-D-alanyl-D-alanine synthetase, EC 6.3.2.10
   D-Alanyl-D-alanine + ATP + UDP-N-acetylmuramoyl-L-alanyl-D-gamma-glutamyl-meso-2,6-diaminopimelate => ADP + H+ + Phosphate + UDP-N-acetylmuramoyl-L-alanyl-D-glutamyl-meso-2,6-diaminopimeloyl-D-alanyl-D-alanine  (cytosol)
   Genes: WP_060587263.1

66. Phospho-N-acetylmuramoyl-pentapeptide-transferase (meso-2,6-diaminopimelate), EC 2.7.8.13
   Undecaprenyl phosphate + UDP-N-acetylmuramoyl-L-alanyl-D-glutamyl-meso-2,6-diaminopimeloyl-D-alanyl-D-alanine => Undecaprenyl-diphospho-N-acetylmuramoyl-L-alanyl-D-glutamyl-meso-2,6-diaminopimeloyl-D-alanyl-D-alanine + UMP  (cytosol)
   Genes: WP_050666583.1

67. UDP-N-acetylglucosamine-N-acetylmuramyl-(pentapeptide)pyrophosphoryl-undecaprenol N-acetylglucosamine transferase, EC 2.4.1.227
   UDP-N-acetyl-D-glucosamine + Undecaprenyl-diphospho-N-acetylmuramoyl-L-alanyl-D-glutamyl-meso-2,6-diaminopimeloyl-D-alanyl-D-alanine => H+ + Undecaprenyl-diphospho-N-acetylmuramoyl-(N-acetylglucosamine)-L-ala-D-glu-meso-2,6-diaminopimeloyl-D-ala-D-ala + UDP  (cytosol)
   Genes: WP_050666586.1

68. Ethanolamine ammonia-lyase, EC 4.3.1.7
   Ethanolamine => Acetaldehyde + Ammonium  (cytosol)

69. Fatty-acid-CoA ligase (decanoate transport via vectoral Co-A coupling)
   ATP [cytosol] + CoA [cytosol] + Decanoate (n-C10:0) [periplasm] + H+ [periplasm] => AMP [cytosol] + Decanoyl-CoA (n-C10:0CoA) [cytosol] + H+ [cytosol] + Diphosphate [cytosol]
   Genes: WP_050665918.1 or WP_060584758.1 or WP_060588099.1

70. Fatty-acid-CoA thioesterase (decanoate), EC 3.1.2.2
   Decanoyl-CoA (n-C10:0CoA) + H2O => CoA + Decanoate (n-C10:0) + H+  (cytosol)
   Genes: WP_050667206.1

71. Fatty-acid-CoA ligase (dodecanoate transport via vectoral Co-A coupling)
   ATP [cytosol] + CoA [cytosol] + Dodecanoate (n-C12:0) [periplasm] + H+ [periplasm] => AMP [cytosol] + Dodecanoyl-CoA (n-C12:0CoA) [cytosol] + H+ [cytosol] + Diphosphate [cytosol]
   Genes: WP_050665918.1 or WP_060584758.1 or WP_060588099.1

72. Fatty-acid-CoA thioesterase (dodecanoate), EC 3.1.2.2
   Dodecanoyl-CoA (n-C12:0CoA) + H2O => CoA + Dodecanoate (n-C12:0) + H+  (cytosol)
   Genes: WP_050667206.1

73. Fatty-acid-CoA ligase (tetradecanoate transport via vectoral Co-A coupling)
   ATP [cytosol] + CoA [cytosol] + H+ [periplasm] + Tetradecanoate (n-C14:0) [periplasm] => AMP [cytosol] + H+ [cytosol] + Diphosphate [cytosol] + Tetradecanoyl-CoA (n-C14:0CoA) [cytosol]
   Genes: WP_050665918.1 or WP_060584758.1 or WP_060588099.1

74. Fatty-acid-CoA thioesterase (tetradecanoate), EC 3.1.2.2
   H2O + Tetradecanoyl-CoA (n-C14:0CoA) => CoA + H+ + Tetradecanoate (n-C14:0)  (cytosol)
   Genes: WP_050667206.1 or WP_060585802.1

75. Fatty-acid-CoA ligase (tetradecenoate transport via vectoral Co-A coupling)
   ATP [cytosol] + CoA [cytosol] + H+ [periplasm] + Tetradecenoate (n-C14:1) [periplasm] => AMP [cytosol] + H+ [cytosol] + Diphosphate [cytosol] + Tetradecenoyl-CoA (n-C14:1CoA) [cytosol]
   Genes: WP_050665918.1 or WP_060584758.1 or WP_060588099.1

76. Fatty-acid-CoA thioesterase (tetradecenoate)
   H2O + Tetradecenoyl-CoA (n-C14:1CoA) => CoA + H+ + Tetradecenoate (n-C14:1)  (cytosol)
   Genes: WP_050667206.1

77. Fatty-acid-CoA ligase (hexadecanoate transport via vectoral Co-A coupling)
   ATP [cytosol] + CoA [cytosol] + H+ [periplasm] + Hexadecanoate (n-C16:0) [periplasm] => AMP [cytosol] + H+ [cytosol] + Palmitoyl-CoA (n-C16:0CoA) [cytosol] + Diphosphate [cytosol]
   Genes: WP_050665918.1 or WP_060584758.1 or WP_060588099.1

78. Fatty-acid-CoA thioesterase (hexadecanoate), EC 3.1.2.22
   H2O + Palmitoyl-CoA (n-C16:0CoA) => CoA + H+ + Hexadecanoate (n-C16:0)  (cytosol)
   Genes: WP_050667206.1 or WP_060585802.1

79. Fatty-acid-CoA ligase (hexadecenoate transport via vectoral Co-A coupling)
   ATP [cytosol] + CoA [cytosol] + H+ [periplasm] + Hexadecenoate (n-C16:1) [periplasm] => AMP [cytosol] + H+ [cytosol] + Hexadecenoyl-CoA (n-C16:1CoA) [cytosol] + Diphosphate [cytosol]
   Genes: WP_050665918.1 or WP_060584758.1 or WP_060588099.1

80. Fatty-acid-CoA thioesterase (hexadecenoate)
   H2O + Hexadecenoyl-CoA (n-C16:1CoA) => CoA + H+ + Hexadecenoate (n-C16:1)  (cytosol)
   Genes: WP_050667206.1 or WP_060585802.1

81. Fatty-acid-CoA ligase (octadecanoate transport via vectoral Co-A coupling)
   ATP [cytosol] + CoA [cytosol] + H+ [periplasm] + Octadecanoate (n-C18:0) [periplasm] => AMP [cytosol] + H+ [cytosol] + Diphosphate [cytosol] + Stearoyl-CoA (n-C18:0CoA) [cytosol]
   Genes: WP_050665918.1 or WP_060584758.1 or WP_060588099.1

82. Fatty-acid-CoA thioesterase (octadecanoate), EC 3.1.2.2
   H2O + Stearoyl-CoA (n-C18:0CoA) => CoA + H+ + Octadecanoate (n-C18:0)  (cytosol)
   Genes: WP_050667206.1

83. Fatty-acid-CoA ligase (octadecenoate transport via vectoral Co-A coupling)
   ATP [cytosol] + CoA [cytosol] + H+ [periplasm] + Octadecenoate (n-C18:1) [periplasm] => AMP [cytosol] + H+ [cytosol] + Octadecenoyl-CoA (n-C18:1CoA) [cytosol] + Diphosphate [cytosol]
   Genes: WP_050665918.1 or WP_060584758.1 or WP_060588099.1

84. Fatty-acid-CoA thioesterase (octadecenoate)
   H2O + Octadecenoyl-CoA (n-C18:1CoA) => CoA + H+ + Octadecenoate (n-C18:1)  (cytosol)
   Genes: WP_050667206.1

85. Fatty-acid-CoA ligase (hexanoate transport via vectoral Co-A coupling)
   ATP [cytosol] + CoA [cytosol] + H+ [periplasm] + Hexanoate (n-C6:0) [periplasm] => AMP [cytosol] + H+ [cytosol] + Hexanoyl-CoA (n-C6:0CoA) [cytosol] + Diphosphate [cytosol]
   Genes: WP_050665918.1 or WP_060584758.1 or WP_060588099.1

86. Fatty-acid-CoA thioesterase (hexanoate)
   H2O + Hexanoyl-CoA (n-C6:0CoA) => CoA + H+ + Hexanoate (n-C6:0)  (cytosol)
   Genes: WP_050667206.1

87. Fatty-acid-CoA ligase (octanoate transport via vectoral Co-A coupling)
   ATP [cytosol] + CoA [cytosol] + H+ [periplasm] + Octanoate (n-C8:0) [periplasm] => AMP [cytosol] + H+ [cytosol] + Octanoyl-CoA (n-C8:0CoA) [cytosol] + Diphosphate [cytosol]
   Genes: WP_050665918.1 or WP_060584758.1 or WP_060588099.1

88. Fatty-acid-CoA thioesterase (octanoate)
   H2O + Octanoyl-CoA (n-C8:0CoA) => CoA + H+ + Octanoate (n-C8:0)  (cytosol)
   Genes: WP_050667206.1

89. Glucosamine-1-phosphate N-acetyltransferase, EC 2.3.1.157
   Acetyl-CoA + D-Glucosamine 1-phosphate => N-Acetyl-D-glucosamine 1-phosphate + CoA + H+  (cytosol)
   Genes: WP_060588176.1

90. UDP-N-acetylglucosamine diphosphorylase, EC 2.7.7.23
   N-Acetyl-D-glucosamine 1-phosphate + H+ + UTP => Diphosphate + UDP-N-acetyl-D-glucosamine  (cytosol)
   Genes: WP_060588176.1

91. UDP-N-acetylglucosamine:undecaprenylphosphate N-acetylglucosamine -1-phosphate transferase
   UDP-N-acetyl-D-glucosamine + Undecaprenyl phosphate => UMP + Undecaprenyl diphospho N-acetyl-glucosamine  (cytosol)

92. UDP-N-acetylglucosamine 1-carboxyvinyltransferase, EC 2.5.1.7
   Phosphoenolpyruvate + UDP-N-acetyl-D-glucosamine => Phosphate + UDP-N-acetyl-3-O-(1-carboxyvinyl)-D-glucosamine  (cytosol)
   Genes: WP_060587287.1

93. UDP-N-acetylenolpyruvoylglucosamine reductase, EC 1.3.1.98
   H+ + NADPH + UDP-N-acetyl-3-O-(1-carboxyvinyl)-D-glucosamine => NADP+ + UDP-N-acetylmuramate  (cytosol)
   Genes: WP_060588059.1

94. UDP-N-acetylmuramoyl-L-alanine synthetase, EC 6.3.2.8
   L-Alanine + ATP + UDP-N-acetylmuramate => ADP + H+ + Phosphate + UDP-N-acetylmuramoyl-L-alanine  (cytosol)
   Genes: WP_050666587.1

95. UDP-N-acetylmuramoyl-L-alanyl-D-glutamate synthetase, EC 6.3.2.9
   ATP + D-Glutamate + UDP-N-acetylmuramoyl-L-alanine => ADP + H+ + Phosphate + UDP-N-acetylmuramoyl-L-alanyl-D-glutamate  (cytosol)
   Genes: WP_060587262.1

96. UDP-N-acetylmuramoyl-L-alanyl-D-glutamyl-meso-2,6-diaminopimelate synthetase, EC 6.3.2.13
   Meso-2,6-Diaminoheptanedioate + ATP + UDP-N-acetylmuramoyl-L-alanyl-D-glutamate => ADP + H+ + Phosphate + UDP-N-acetylmuramoyl-L-alanyl-D-gamma-glutamyl-meso-2,6-diaminopimelate  (cytosol)
   Genes: WP_060587264.1

97. Glucose-1-phosphate thymidylyltransferase, EC 2.7.7.24
   DTTP + D-Glucose 1-phosphate + H+ => DTDPglucose + Diphosphate  (cytosol)
   Genes: WP_060586782.1 or WP_060586795.1

98. DTDPglucose 4,6-dehydratase, EC 4.2.1.46
   DTDPglucose => DTDP-4-dehydro-6-deoxy-D-glucose + H2O  (cytosol)
   Genes: WP_060585464.1 or WP_060586797.1

99. DTDP-4-dehydrorhamnose 3,5-epimerase, EC 5.1.3.13
   DTDP-4-dehydro-6-deoxy-D-glucose => DTDP-4-dehydro-6-deoxy-L-mannose  (cytosol)
   Genes: WP_060586794.1

100. DTDP-4-dehydrorhamnose reductase, EC 1.1.1.133
   DTDP-4-dehydro-6-deoxy-L-mannose + H+ + NADPH => DTDP-L-rhamnose + NADP+  (cytosol)
   Genes: WP_060586796.1

101. UTP-glucose-1-phosphate uridylyltransferase (irreversible), EC 2.7.7.9
   D-Glucose 1-phosphate + H+ + UTP => Diphosphate + UDPglucose  (cytosol)
   Genes: WP_060584115.1

102. UDPglucose 6-dehydrogenase, EC 1.1.1.22
   H2O + 2 NAD+ + UDPglucose => 3 H+ + 2 NADH + UDP-D-glucuronate  (cytosol)

103. Glutamine-fructose-6-phosphate transaminase, EC 2.6.1.16
   D-Fructose 6-phosphate + L-Glutamine => D-Glucosamine 6-phosphate + L-Glutamate  (cytosol)
   Genes: WP_060587698.1

104. Phosphoglucosamine mutase, EC 5.4.2.10
   D-Glucosamine 1-phosphate <=> D-Glucosamine 6-phosphate  (cytosol)
   Genes: WP_060584215.1 or WP_060584917.1

105. Glutamate racemase, EC 5.1.1.3
   D-Glutamate <=> L-Glutamate  (cytosol)
   Genes: WP_060588195.1

106. Myo-inositol 1-phosphatase, EC 3.1.3.25
   H2O + 1D-myo-Inositol 1-phosphate => Myo-Inositol + Phosphate  (cytosol)
   Genes: WP_050666149.1

107. Phospholipase A (phosphatidylglycerol)
   H2O + 0.02 Phosphatidylglycerol (Ecoli) => H+ + 0.36 Hexadecanoate (n-C16:0) + 0.07 Hexadecenoate (n-C16:1) + 0.5 Octadecenoate (n-C18:1) + 0.02 Tetradecanoate (n-C14:0) + 0.05 Tetradecenoate (n-C14:1) + 0.02 Acyl-glycerophosphoglycerol (E.coli)  (cytosol)

108. Lysophospholipase L (acyl-glycerophosphoglycerol)
   H2O + 0.02 Acyl-glycerophosphoglycerol (E.coli) => Glycerophosphoglycerol + H+ + 0.36 Hexadecanoate (n-C16:0) + 0.07 Hexadecenoate (n-C16:1) + 0.5 Octadecenoate (n-C18:1) + 0.02 Tetradecanoate (n-C14:0) + 0.05 Tetradecenoate (n-C14:1)  (cytosol)
   Genes: WP_050666437.1

109. Undecaprenyl-diphosphatase
   H2O + Undecaprenyl diphosphate => H+ + Phosphate + Undecaprenyl phosphate  (cytosol)
   Genes: WP_060583485.1 or WP_060586513.1

110. Undecaprenyl phosphate 4-amino-4-deoxy L-arabinose synthase
   Undecaprenyl phosphate + Uridine 5''-diphospho-{beta}-4-deoxy-4-amino-L-arabinose => Undecaprenyl phosphate-4-amino-4-deoxy-L-arabinose + UDP  (cytosol)
   Genes: WP_060587396.1

111. UDPgalactopyranose mutase, EC 5.4.99.9
   UDPgalactose => UDP-D-galacto-1,4-furanose  (cytosol)
   Genes: WP_082634791.1

112. Diacylglycerol kinase
   ATP + 0.02 1,2-Diacylglycerol (E.coli) => ADP + H+ + 0.02 Phosphatidate (E.coli)  (cytosol)
   Genes: WP_050664738.1

113. Phosphatidate phosphatase
   H2O + 0.02 Phosphatidate (E.coli) => Phosphate + 0.02 1,2-Diacylglycerol (E.coli)  (cytosol)

114. GDP-mannose phyrophosphatase, EC 3.6.1.21
   GDP-D-mannose + H2O => GMP + 2 H+ + D-Mannose 1-phosphate  (cytosol)

115. Mannose-1-phosphate guanylyltransferase (GDP), EC 2.7.7.22
   GDP + H+ + D-Mannose 1-phosphate => GDP-D-mannose + Phosphate  (cytosol)
   Genes: WP_060587556.1